Coenzyme metabolism > iron-sulfur cluster assembly machinery > plastidial SUF system > transfer phase > scaffold protein (SUF-A)
Schrenkiella parvula, MapMan bin assignment (PLAZA 5.0)

Identifier: 7.11.1.2.1
Parent bin: Coenzyme metabolism > iron-sulfur cluster assembly machinery > plastidial SUF system > transfer phase

Genes assigned to this bin (1):
- Sp1g09130
